A KEGG organism pathway
Organism: Actinopolyspora erythraea (Prokaryotes > Bacteria > Actinomycetota > Actinopolyspora)
Derived from the reference map by orthology, which does not show that the pathway is active here.
Only part of this genome's gene assignments is listed here.

Reactions:
- 5-Fluoromuconolactone => 2-Maleylacetate. 5-Fluoromuconolactone + H2O <=> 2-Maleylacetate + Hydrofluoric acid (R08120, EC 3.1.1.45). Catalysed by carboxymethylenebutenolidase: CDG81_00870.
- 4-Fluoromuconolactone => 2-Maleylacetate. 4-Fluoromuconolactone + H2O <=> 2-Maleylacetate + Hydrofluoric acid (R08121, EC 3.1.1.45). Catalysed by carboxymethylenebutenolidase: CDG81_00870.

This pathway is Fluorobenzoate degradation - Actinopolyspora erythraea.
KEGG pathway aey00364
Class: Metabolism > Xenobiotics biodegradation and metabolism
